Cell cycle organisation > DNA replication > initiation > auxiliary factor (CDC45)
Aegilops tauschii, MapMan bin assignment (PLAZA 5.0)

Identifier: 13.2.2.1
Parent bin: Cell cycle organisation > DNA replication > initiation

Genes assigned to this bin (2):
- AET4Gv20265700
- AET5Gv20371500
